Coenzyme metabolism > prenylquinone biosynthesis > solanesyl diphosphate synthase activities > trans-long-chain prenyl diphosphate synthase (PPPS)
Helianthus annuus, MapMan bin assignment (PLAZA 5.0)

Identifier: 7.8.2.2
Parent bin: Coenzyme metabolism > prenylquinone biosynthesis > solanesyl diphosphate synthase activities

Genes assigned to this bin (1):
- HanXRQChr03g0064741
